Organism: Glycine max
Source: MapMan bin assignment (MapMan store resource 533)

Genes assigned to this bin (4):
LOC100793435, LOC100809522, LOC100806869, LOC100787595

MapMan bin: Vesicle trafficking > retrograde trafficking > protein cargo receptor activities > cargo receptor (PDI-C)
Identifier: 22.2.2.3
Parent bin: Vesicle trafficking > retrograde trafficking > protein cargo receptor activities
